Tyrosine metabolism in Erwinia amylovora CFBP1430
Subsystem of EMBL GEMs Erwinia amylovora CFBP1430, a genome-scale metabolic model of Erwinia amylovora CFBP1430. It holds 3 reactions and 2 genes.
The model file names no subsystems; reactions are grouped by the subsystem or pathway that their identifiers have in BiGG, VMH, KEGG or MetaCyc, so a group may be only a fragment of its pathway.

reaction | equation | compartment | EC | gene rule | PMID
4 carboxy 2 hydroxymuconate 6 semialdehyde dehydrogenase | H2O + Nicotinamide adenine dinucleotide + 2-Hydroxy-5-carboxymethylmuconate-Semialdehyde -> 2 H+ + Nicotinamide adenine dinucleotide - reduced + 5-Carboxymethyl-2-hydroxymuconate | cytosol | 1.2.1.60 | - | -
2-hydroxyhepta-2,4-diene-1,7-dioate isomerase | 2-Hydroxyhepta-2-4-dienedioate <-> 2-Oxohept-3-ene-1,7-dioate | cytosol | - | ACFXQC_RS09795 [WP_004157841_1] | -
2-oxo-hept-3-ene-1,7-dioate hydratase | H2O + 2-Oxohept-3-ene-1,7-dioate -> 2,4-Dihydroxyhept-2-enedioate | cytosol | 4.2.1.- | WP_004159844.1 | -